# Cell cycle organisation > cytokinesis > preprophase microtubule organization > TON1-TRM-PP2A (TTP) preprophase band formation complex

Organism: Durio zibethinus
Source: MapMan bin assignment (PLAZA 5.0)

Cell cycle organisation > cytokinesis > preprophase microtubule organization > TON1-TRM-PP2A (TTP) preprophase band formation complex > component TON1 (2):
Duzib114G0791, Duzib128G0096

Cell cycle organisation > cytokinesis > preprophase microtubule organization > TON1-TRM-PP2A (TTP) preprophase band formation complex > component TRM (5):
- Duzib264G0288
- Duzib147G1407
- Duzib084G0885
- Duzib205G1195
- Duzib068G0697

Cell cycle organisation > cytokinesis > preprophase microtubule organization > TON1-TRM-PP2A (TTP) preprophase band formation complex > catalytic component PP2A-phosphatase (8):
Duzib150G1267, Duzib251G0559, Duzib205G1693, Duzib106G1133, Duzib168G0897, Duzib084G1109, Duzib128G1307, Duzib248G0086

Cell cycle organisation > cytokinesis > preprophase microtubule organization > TON1-TRM-PP2A (TTP) preprophase band formation complex > scaffolding component PP2A-phosphatase (4):
Duzib068G0381, Duzib084G1403, Duzib268G0057, Duzib205G0830

Cell cycle organisation > cytokinesis > preprophase microtubule organization > TON1-TRM-PP2A (TTP) preprophase band formation complex > PP2A-phosphatase regulatory component TON2/FASS (2):
- Duzib151G0997
- Duzib052G0124

Identifier: 13.4.1.2
Parent bin: Cell cycle organisation > cytokinesis > preprophase microtubule organization
Child terms with annotated genes: Cell cycle organisation > cytokinesis > preprophase microtubule organization > TON1-TRM-PP2A (TTP) preprophase band formation complex > component TON1 (2); Cell cycle organisation > cytokinesis > preprophase microtubule organization > TON1-TRM-PP2A (TTP) preprophase band formation complex > component TRM (5); Cell cycle organisation > cytokinesis > preprophase microtubule organization > TON1-TRM-PP2A (TTP) preprophase band formation complex > catalytic component PP2A-phosphatase (8); Cell cycle organisation > cytokinesis > preprophase microtubule organization > TON1-TRM-PP2A (TTP) preprophase band formation complex > scaffolding component PP2A-phosphatase (4); Cell cycle organisation > cytokinesis > preprophase microtubule organization > TON1-TRM-PP2A (TTP) preprophase band formation complex > PP2A-phosphatase regulatory component TON2/FASS (2)
